9838 (GEMsforTrophicLevels): Arachidonic acid metabolism
Organism: Camelus dromedarius
136 reactions and 87 genes.

reaction | equation | compartment | EC | gene rule | PMID
HMR_0931 | arachidonate + H+ + NADPH + O2 → 7-HETE + H2O + NADP+ | cytosol | 1.14.14.1 | LOC105096474 or LOC105091879 or LOC105087261 or LOC105087262 or LOC105103641 or ENSCDRG00005010591 or LOC105105287 or ENSCDRG00005013510 or ENSCDRG00005013573 or ENSCDRG00005014670 or LOC105093363 or ENSCDRG00005014805 or ENSCDRG00005015188 or ENSCDRG00005018180 or ENSCDRG00005018244 or LOC105086637 or ENSCDRG00005018413 or ENSCDRG00005019322 or ENSCDRG00005021579 or ENSCDRG00005021586 | -
HMR_0932 | arachidonate + H+ + NADPH + O2 → 8-HETE + H2O + NADP+ | cytosol | 1.14.14.1 | LOC105096474 or LOC105091879 or LOC105087261 or LOC105087262 or LOC105103641 or ENSCDRG00005010591 or LOC105105287 or ENSCDRG00005013510 or ENSCDRG00005013573 or ENSCDRG00005014670 or LOC105093363 or ENSCDRG00005014805 or ENSCDRG00005015188 or ENSCDRG00005018180 or ENSCDRG00005018244 or LOC105086637 or ENSCDRG00005018413 or ENSCDRG00005019322 or ENSCDRG00005021579 or ENSCDRG00005021586 | -
HMR_0933 | arachidonate + H+ + NADPH + O2 → 9-HETE + H2O + NADP+ | cytosol | 1.14.14.1 | LOC105096474 or LOC105091879 or LOC105087261 or LOC105087262 or LOC105103641 or ENSCDRG00005010591 or LOC105105287 or ENSCDRG00005013510 or ENSCDRG00005013573 or ENSCDRG00005014670 or LOC105093363 or ENSCDRG00005014805 or ENSCDRG00005015188 or ENSCDRG00005018180 or ENSCDRG00005018244 or LOC105086637 or ENSCDRG00005018413 or ENSCDRG00005019322 or ENSCDRG00005021579 or ENSCDRG00005021586 | -
HMR_0934 | arachidonate + H+ + NADPH + O2 → 10-HETE + H2O + NADP+ | cytosol | 1.14.14.1 | LOC105096474 or LOC105091879 or LOC105087261 or LOC105087262 or LOC105103641 or ENSCDRG00005010591 or LOC105105287 or ENSCDRG00005013510 or ENSCDRG00005013573 or ENSCDRG00005014670 or LOC105093363 or ENSCDRG00005014805 or ENSCDRG00005015188 or ENSCDRG00005018180 or ENSCDRG00005018244 or LOC105086637 or ENSCDRG00005018413 or ENSCDRG00005019322 or ENSCDRG00005021579 or ENSCDRG00005021586 | -
HMR_0935 | arachidonate + H+ + NADPH + O2 → 11-HETE + H2O + NADP+ | cytosol | 1.14.14.1 | LOC105096474 or LOC105091879 or LOC105087261 or LOC105087262 or LOC105103641 or ENSCDRG00005010591 or LOC105105287 or ENSCDRG00005013510 or ENSCDRG00005013573 or ENSCDRG00005014670 or LOC105093363 or ENSCDRG00005014805 or ENSCDRG00005015188 or ENSCDRG00005018180 or ENSCDRG00005018244 or LOC105086637 or ENSCDRG00005018413 or ENSCDRG00005019322 or ENSCDRG00005021579 or ENSCDRG00005021586 | -
HMR_0936 | arachidonate + H+ + NADPH + O2 → 13-HETE + H2O + NADP+ | cytosol | 1.14.14.1 | LOC105096474 or LOC105091879 or LOC105087261 or LOC105087262 or LOC105103641 or ENSCDRG00005010591 or LOC105105287 or ENSCDRG00005013510 or ENSCDRG00005013573 or ENSCDRG00005014670 or LOC105093363 or ENSCDRG00005014805 or ENSCDRG00005015188 or ENSCDRG00005018180 or ENSCDRG00005018244 or LOC105086637 or ENSCDRG00005018413 or ENSCDRG00005019322 or ENSCDRG00005021579 or ENSCDRG00005021586 | -
HMR_0937 | arachidonate + H+ + NADPH + O2 → 16(R)-HETE + H2O + NADP+ | cytosol | 1.14.14.1 | LOC105096474 or LOC105091879 or LOC105087261 or LOC105087262 or LOC105103641 or ENSCDRG00005010591 or LOC105105287 or ENSCDRG00005013510 or ENSCDRG00005013573 or ENSCDRG00005014670 or LOC105093363 or ENSCDRG00005014805 or ENSCDRG00005015188 or ENSCDRG00005018180 or ENSCDRG00005018244 or LOC105086637 or ENSCDRG00005018413 or ENSCDRG00005019322 or ENSCDRG00005021579 or ENSCDRG00005021586 | -
HMR_0938 | arachidonate + H+ + NADPH + O2 → 17-HETE + H2O + NADP+ | cytosol | 1.14.14.1 | LOC105096474 or LOC105091879 or LOC105087261 or LOC105087262 or LOC105103641 or ENSCDRG00005010591 or LOC105105287 or ENSCDRG00005013510 or ENSCDRG00005013573 or ENSCDRG00005014670 or LOC105093363 or ENSCDRG00005014805 or ENSCDRG00005015188 or ENSCDRG00005018180 or ENSCDRG00005018244 or LOC105086637 or ENSCDRG00005018413 or ENSCDRG00005019322 or ENSCDRG00005021579 or ENSCDRG00005021586 | -
HMR_0939 | arachidonate + H+ + NADPH + O2 → 18-HETE + H2O + NADP+ | cytosol | 1.14.14.1 | LOC105096474 or LOC105091879 or LOC105087261 or LOC105087262 or LOC105103641 or ENSCDRG00005010591 or LOC105105287 or ENSCDRG00005013510 or ENSCDRG00005013573 or ENSCDRG00005014670 or LOC105093363 or ENSCDRG00005014805 or ENSCDRG00005015188 or ENSCDRG00005018180 or ENSCDRG00005018244 or LOC105086637 or ENSCDRG00005018413 or ENSCDRG00005019322 or ENSCDRG00005021579 or ENSCDRG00005021586 | -
HMR_0940 | arachidonate + H+ + NADPH + O2 → 19(S)-HETE + H2O + NADP+ | cytosol | 1.14.14.1 | LOC105096474 or LOC105091879 or LOC105087261 or LOC105087262 or LOC105103641 or ENSCDRG00005010591 or LOC105105287 or ENSCDRG00005013510 or ENSCDRG00005013573 or ENSCDRG00005014670 or LOC105093363 or ENSCDRG00005014805 or ENSCDRG00005015188 or ENSCDRG00005018180 or ENSCDRG00005018244 or LOC105086637 or ENSCDRG00005018413 or ENSCDRG00005019322 or ENSCDRG00005021579 or ENSCDRG00005021586 | -
HMR_0942: Unspecific Monooxygenase | arachidonate + H+ + NADPH + O2 → 5,6-EET + H2O + NADP+ | cytosol | 1.14.14.1 | LOC105096474 or LOC105091879 or LOC105087261 or LOC105087262 or LOC105103641 or ENSCDRG00005010591 or LOC105105287 or ENSCDRG00005013510 or ENSCDRG00005013573 or ENSCDRG00005014670 or LOC105093363 or ENSCDRG00005014805 or ENSCDRG00005015188 or ENSCDRG00005018180 or ENSCDRG00005018244 or LOC105086637 or ENSCDRG00005018413 or ENSCDRG00005019322 or ENSCDRG00005021579 or ENSCDRG00005021586 | -
HMR_0945 | 5,6-EET + H2O → 5,6-DHET | cytosol | 3.3.2.9, 3.3.2.10 | EPHX2 or EPHX1 | -
HMR_0943 | arachidonate + FADH2 + O2 → 5,6-EET + FAD + H2O | cytosol | 1.14.14.1 | LOC105096474 or LOC105091879 or LOC105087261 or LOC105087262 or LOC105103641 or ENSCDRG00005010591 or LOC105105287 or ENSCDRG00005013510 or ENSCDRG00005013573 or ENSCDRG00005014670 or LOC105093363 or ENSCDRG00005014805 or ENSCDRG00005015188 or ENSCDRG00005018180 or ENSCDRG00005018244 or LOC105086637 or ENSCDRG00005018413 or ENSCDRG00005019322 or ENSCDRG00005021579 or ENSCDRG00005021586 | 8651708
HMR_0944 | arachidonate + FADH2 + O2 → 5,6-EET + FAD + H2O | endoplasmic reticulum | 1.14.14.1 | LOC105096474 or LOC105091879 or LOC105087261 or LOC105087262 or LOC105103641 or ENSCDRG00005010591 or LOC105105287 or ENSCDRG00005013510 or ENSCDRG00005013573 or ENSCDRG00005014670 or LOC105093363 or ENSCDRG00005014805 or ENSCDRG00005015188 or ENSCDRG00005018180 or ENSCDRG00005018244 or LOC105086637 or ENSCDRG00005018413 or ENSCDRG00005019322 or ENSCDRG00005021579 or ENSCDRG00005021586 | 8651708
HMR_0946: Unspecific Monooxygenase | arachidonate + H+ + NADPH + O2 → 8,9-EET + H2O + NADP+ | cytosol | 1.14.14.1 | LOC105096474 or LOC105091879 or LOC105087261 or LOC105087262 or LOC105103641 or ENSCDRG00005010591 or LOC105105287 or ENSCDRG00005013510 or ENSCDRG00005013573 or ENSCDRG00005014670 or LOC105093363 or ENSCDRG00005014805 or ENSCDRG00005015188 or ENSCDRG00005018180 or ENSCDRG00005018244 or LOC105086637 or ENSCDRG00005018413 or ENSCDRG00005019322 or ENSCDRG00005021579 or ENSCDRG00005021586 | -
HMR_0949 | 8,9-EET + H2O → 8,9-DHET | cytosol | 3.3.2.9, 3.3.2.10 | EPHX2 or EPHX1 | -
HMR_0947 | arachidonate + FADH2 + O2 → 8,9-EET + FAD + H2O | cytosol | 1.14.14.1 | LOC105096474 or LOC105091879 or LOC105087261 or LOC105087262 or LOC105103641 or ENSCDRG00005010591 or LOC105105287 or ENSCDRG00005013510 or ENSCDRG00005013573 or ENSCDRG00005014670 or LOC105093363 or ENSCDRG00005014805 or ENSCDRG00005015188 or ENSCDRG00005018180 or ENSCDRG00005018244 or LOC105086637 or ENSCDRG00005018413 or ENSCDRG00005019322 or ENSCDRG00005021579 or ENSCDRG00005021586 | 8651708
HMR_0948 | arachidonate + FADH2 + O2 → 8,9-EET + FAD + H2O | endoplasmic reticulum | 1.14.14.1 | LOC105096474 or LOC105091879 or LOC105087261 or LOC105087262 or LOC105103641 or ENSCDRG00005010591 or LOC105105287 or ENSCDRG00005013510 or ENSCDRG00005013573 or ENSCDRG00005014670 or LOC105093363 or ENSCDRG00005014805 or ENSCDRG00005015188 or ENSCDRG00005018180 or ENSCDRG00005018244 or LOC105086637 or ENSCDRG00005018413 or ENSCDRG00005019322 or ENSCDRG00005021579 or ENSCDRG00005021586 | 8651708
HMR_0950: HMR 0950 | arachidonate + H+ + NADPH + O2 → 11,12-EET + H2O + NADP+ | cytosol | 1.14.14.1 | LOC105096474 or LOC105091879 or LOC105087261 or LOC105087262 or LOC105103641 or ENSCDRG00005010591 or LOC105105287 or ENSCDRG00005013510 or ENSCDRG00005013573 or ENSCDRG00005014670 or LOC105093363 or ENSCDRG00005014805 or ENSCDRG00005015188 or ENSCDRG00005018180 or ENSCDRG00005018244 or LOC105086637 or ENSCDRG00005018413 or ENSCDRG00005019322 or ENSCDRG00005021579 or ENSCDRG00005021586 | -
HMR_0953 | 11,12-EET + H2O → 11,12-DHET | cytosol | 3.3.2.9, 3.3.2.10 | EPHX2 or EPHX1 | -
HMR_1065 | 11,12-EET + ATP + CoA + 2 H2O + NAD+ + O2 → 9,10-epoxy-(6Z,12Z)-octadecadienoic acid + acetyl-CoA + AMP + H2O2 + NADH + PPi | cytosol | 1.1.1.35, 1.3.3.6, 2.3.1.154, 2.3.1.16, 3.1.2.2, 4.2.1.17, 5.1.99.4, 6.2.1.- | AASDH or AMACR or ECHS1 or ACOX3 or ACOX1 or HSD17B4 or ACOT7 or ENSCDRG00005007214 or SLC27A4 or ACAA2 or HADHA or HADH or SLC27A1 or SLC27A3 or ACAA1 or ACOT8 or SLC27A2 or ACSF3 or HSD17B10 or ACSF2 | -
HMR_1066 | 9,10-epoxy-(6Z,12Z)-octadecadienoic acid + ATP + CoA + 2 H2O + NAD+ + O2 → 7,8-epoxy-(4Z,10Z)-hexadecadienoic acid + acetyl-CoA + AMP + 2 H+ + H2O2 + NADH + PPi | cytosol | 1.1.1.35, 1.3.3.6, 2.3.1.154, 2.3.1.16, 3.1.2.2, 4.2.1.17, 5.1.99.4, 6.2.1.- | AASDH or AMACR or ECHS1 or ACOX3 or ACOX1 or HSD17B4 or ACOT7 or ENSCDRG00005007214 or SLC27A4 or ACAA2 or HADHA or HADH or SLC27A1 or SLC27A3 or ACAA1 or ACOT8 or SLC27A2 or ACSF3 or HSD17B10 or ACSF2 | -
HMR_1067 | 7,8-epoxy-(4Z,10Z)-hexadecadienoic acid + ATP + CoA + 2 H2O + NAD+ + O2 → 5,6-epoxy-(8Z)-tetradecenoic acid + acetyl-CoA + AMP + H2O2 + NADH + PPi | cytosol | 1.1.1.35, 1.3.3.6, 2.3.1.154, 2.3.1.16, 3.1.2.2, 4.2.1.17, 5.1.99.4, 6.2.1.- | AASDH or AMACR or ECHS1 or ACOX3 or ACOX1 or HSD17B4 or ACOT7 or ENSCDRG00005007214 or SLC27A4 or ACAA2 or HADHA or HADH or SLC27A1 or SLC27A3 or ACAA1 or ACOT8 or SLC27A2 or ACSF3 or HSD17B10 or ACSF2 | -
HMR_0951 | arachidonate + FADH2 + O2 → 11,12-EET + FAD + H2O | cytosol | 1.14.14.1 | LOC105096474 or LOC105091879 or LOC105087261 or LOC105087262 or LOC105103641 or ENSCDRG00005010591 or LOC105105287 or ENSCDRG00005013510 or ENSCDRG00005013573 or ENSCDRG00005014670 or LOC105093363 or ENSCDRG00005014805 or ENSCDRG00005015188 or ENSCDRG00005018180 or ENSCDRG00005018244 or LOC105086637 or ENSCDRG00005018413 or ENSCDRG00005019322 or ENSCDRG00005021579 or ENSCDRG00005021586 | 8651708
HMR_0954: HMR 0954 | arachidonate + H+ + NADPH + O2 → 14,15-EET + H2O + NADP+ | cytosol | 1.14.14.1 | LOC105096474 or LOC105091879 or LOC105087261 or LOC105087262 or LOC105103641 or ENSCDRG00005010591 or LOC105105287 or ENSCDRG00005013510 or ENSCDRG00005013573 or ENSCDRG00005014670 or LOC105093363 or ENSCDRG00005014805 or ENSCDRG00005015188 or ENSCDRG00005018180 or ENSCDRG00005018244 or LOC105086637 or ENSCDRG00005018413 or ENSCDRG00005019322 or ENSCDRG00005021579 or ENSCDRG00005021586 | -
HMR_0957 | 14,15-EET + H2O → 14,15-DHET | cytosol | 3.3.2.9, 3.3.2.10 | EPHX2 or EPHX1 | -
HMR_1068 | 14,15-EET + ATP + CoA + 2 H2O + NAD+ + O2 → 12,13-epoxy-(6Z,9Z)-octadecadienoic acid + acetyl-CoA + AMP + H2O2 + NADH + PPi | cytosol | 1.1.1.35, 1.3.3.6, 2.3.1.154, 2.3.1.16, 3.1.2.2, 4.2.1.17, 5.1.99.4, 6.2.1.- | AASDH or AMACR or ECHS1 or ACOX3 or ACOX1 or HSD17B4 or ACOT7 or ENSCDRG00005007214 or SLC27A4 or ACAA2 or HADHA or HADH or SLC27A1 or SLC27A3 or ACAA1 or ACOT8 or SLC27A2 or ACSF3 or HSD17B10 or ACSF2 | -
HMR_1069 | 12,13-epoxy-(6Z,9Z)-octadecadienoic acid + ATP + CoA + 2 H2O + NAD+ + O2 → 10,11-epoxy-(4Z,7Z)-hexadecadienoic acid + acetyl-CoA + AMP + 2 H+ + H2O2 + NADH + PPi | cytosol | 1.1.1.35, 1.3.3.6, 2.3.1.154, 2.3.1.16, 3.1.2.2, 4.2.1.17, 5.1.99.4, 6.2.1.- | AASDH or AMACR or ECHS1 or ACOX3 or ACOX1 or HSD17B4 or ACOT7 or ENSCDRG00005007214 or SLC27A4 or ACAA2 or HADHA or HADH or SLC27A1 or SLC27A3 or ACAA1 or ACOT8 or SLC27A2 or ACSF3 or HSD17B10 or ACSF2 | -
HMR_1070 | 10,11-epoxy-(4Z,7Z)-hexadecadienoic acid + ATP + CoA + H+ + 2 H2O + NAD+ + O2 → 8,9-epoxy-(5Z)-tetradecenoic acid + acetyl-CoA + AMP + H2O2 + NADH + PPi | cytosol | 1.1.1.35, 1.3.3.6, 2.3.1.154, 2.3.1.16, 3.1.2.2, 4.2.1.17, 5.1.99.4, 6.2.1.- | AASDH or AMACR or ECHS1 or ACOX3 or ACOX1 or HSD17B4 or ACOT7 or ENSCDRG00005007214 or SLC27A4 or ACAA2 or HADHA or HADH or SLC27A1 or SLC27A3 or ACAA1 or ACOT8 or SLC27A2 or ACSF3 or HSD17B10 or ACSF2 | -
HMR_0955 | arachidonate + FADH2 + O2 → 14,15-EET + FAD + H2O | cytosol | 1.14.14.1 | LOC105096474 or LOC105091879 or LOC105087261 or LOC105087262 or LOC105103641 or ENSCDRG00005010591 or LOC105105287 or ENSCDRG00005013510 or ENSCDRG00005013573 or ENSCDRG00005014670 or LOC105093363 or ENSCDRG00005014805 or ENSCDRG00005015188 or ENSCDRG00005018180 or ENSCDRG00005018244 or LOC105086637 or ENSCDRG00005018413 or ENSCDRG00005019322 or ENSCDRG00005021579 or ENSCDRG00005021586 | 8651708
HMR_0956 | arachidonate + FADH2 + O2 → 14,15-EET + FAD + H2O | endoplasmic reticulum | 1.14.14.1 | LOC105096474 or LOC105091879 or LOC105087261 or LOC105087262 or LOC105103641 or ENSCDRG00005010591 or LOC105105287 or ENSCDRG00005013510 or ENSCDRG00005013573 or ENSCDRG00005014670 or LOC105093363 or ENSCDRG00005014805 or ENSCDRG00005015188 or ENSCDRG00005018180 or ENSCDRG00005018244 or LOC105086637 or ENSCDRG00005018413 or ENSCDRG00005019322 or ENSCDRG00005021579 or ENSCDRG00005021586 | 8651708
HMR_0958 | arachidonate + O2 → 5(S)-HPETE | cytosol | 1.13.11.34 | ALOX5 | 3118366, 3164719, 3006030
HMR_0959 | 5(S)-HPETE → H2O + leukotriene A4 | cytosol | 1.13.11.34 | ALOX5 | 3164719, 3118366, 3006030
HMR_0960: Glutathione Peroxidase | 5(S)-HPETE + 2 GSH → 5(S)-HETE + GSSG + H2O | cytosol | 1.11.1.9 | GPX2 or GPX3 or ENSCDRG00005005290 or GPX6 or LOC105084547 or GPX7 or GPX8 or ENSCDRG00005012867 or PRDX6 or GPX4 | -
HMR_0961 | 5(S)-HETE + 2 H+ + O2 → H2O + leukotriene B4 | cytosol | 1.13.11.31 | ALOX12 | 1326548, 7929234
RE3470C: Carbonyl Reductase (NADPH) | leukotriene B4 + NADP+ ⇌ 5-oxo-12-HETE + H+ + NADPH | cytosol | 1.1.1.184 | LOC105089844 or ENSCDRG00005003078 or CBR3 | 1326548, 7929234
HMR_0979: HMR 0979 | 5-oxo-12-HETE ⇌ 5-oxo-6-trans-LTB4 | cytosol | - | - | 1326548, 7929234
HMR_0980: Carbonyl Reductase (NADPH) | 5,12-DiHETE + NADP+ ⇌ 5-oxo-12-HETE + H+ + NADPH | cytosol | 1.1.1.184 | LOC105089844 or ENSCDRG00005003078 or CBR3 or LOC105102407 | 7929234, 1326548
RE3514C: Leukotriene-B4 20-Monooxygenase | H+ + leukotriene B4 + NADPH + O2 → 5,12,20-TriHETE + H2O + NADP+ | cytosol | 1.14.13.30 | - | 10224163, 2377602, 9837935
HMR_0969 | 5(S)-HETE + H+ + NADPH + O2 → 20-hydroxy-5S-HETE + H2O + NADP+ | cytosol | 1.14.13.30 | ENSCDRG00005021565 or ENSCDRG00005021568 or ENSCDRG00005021576 or ENSCDRG00005021579 or ENSCDRG00005021586 or ENSCDRG00005021598 | 7929234, 1326548
HMR_0971 | 5(S)-HETE + 2 H+ + O2 → 5,15-DiHETE + H2O | cytosol | 1.13.11.34 | ALOX5 | 1326548, 7929234
HMR_0973 | 5(S)-HETE + NADP+ ⇌ 5-oxo-ETE + H+ + NADPH | cytosol | 1.1.1.184 | LOC105089844 or ENSCDRG00005003078 or CBR3 or LOC105102407 | 1326548, 7929234
HMR_0976 | 5-oxo-ETE + 2 H+ + O2 → 5-oxo-12-HETE + H2O | cytosol | 1.13.11.31 | ALOX12 | 7929234, 1326548
RE3526C: Arachidonate 12-Lipoxygenase | 2 5-oxo-ETE + O2 → 2 5-oxo-12-HETE | cytosol | 1.13.11.31 | ALOX12 | 1326548, 7929234
HMR_0988 | 15(S)-HETE + GSSG + H2O ⇌ 15(S)-HPETE + 2 GSH | cytosol | 1.11.1.9 | GPX2 or GPX3 or ENSCDRG00005005290 or GPX6 or LOC105084547 or GPX7 or GPX8 or ENSCDRG00005012867 or PRDX6 or GPX4 | -
HMR_0991 | 15(S)-HPETE ⇌ 15H-11,12-EETA | cytosol | 1.14.14.1 | LOC105096474 or LOC105091879 or LOC105087261 or LOC105087262 or LOC105103641 or ENSCDRG00005010591 or LOC105105287 or ENSCDRG00005013510 or ENSCDRG00005013573 or ENSCDRG00005014670 or LOC105093363 or ENSCDRG00005014805 or ENSCDRG00005015188 or ENSCDRG00005018180 or ENSCDRG00005018244 or LOC105086637 or ENSCDRG00005018413 or ENSCDRG00005019322 or ENSCDRG00005021579 or ENSCDRG00005021586 | -
HMR_0992 | 11,12,15-THETA ⇌ 15H-11,12-EETA + H2O | cytosol | 1.14.14.1 | LOC105096474 or LOC105091879 or LOC105087261 or LOC105087262 or LOC105103641 or ENSCDRG00005010591 or LOC105105287 or ENSCDRG00005013510 or ENSCDRG00005013573 or ENSCDRG00005014670 or LOC105093363 or ENSCDRG00005014805 or ENSCDRG00005015188 or ENSCDRG00005018180 or ENSCDRG00005018244 or LOC105086637 or ENSCDRG00005018413 or ENSCDRG00005019322 or ENSCDRG00005021579 or ENSCDRG00005021586 | -
HMR_0993 | 11h-14,15-EETA ⇌ 15(S)-HPETE | cytosol | 1.14.14.1 | LOC105096474 or LOC105091879 or LOC105087261 or LOC105087262 or LOC105103641 or ENSCDRG00005010591 or LOC105105287 or ENSCDRG00005013510 or ENSCDRG00005013573 or ENSCDRG00005014670 or LOC105093363 or ENSCDRG00005014805 or ENSCDRG00005015188 or ENSCDRG00005018180 or ENSCDRG00005018244 or LOC105086637 or ENSCDRG00005018413 or ENSCDRG00005019322 or ENSCDRG00005021579 or ENSCDRG00005021586 | -
HMR_1010 | 14,15-DiHETE ⇌ 15(S)-HPETE | cytosol | 1.13.11.31 | ALOX12 | 10224163
HMR_1015 | 15(S)-HPETE + O2 → 5,6-epoxytetraene + H2O2 | cytosol | 1.13.11.34 | ALOX5 | 9870464, 11323741
HMR_1020 | 5,6-epoxytetraene + H2O ⇌ lipoxin B4 | cytosol | 3.3.2.9, 3.3.2.10 | EPHX2 or EPHX1 | 11323741, 9870464
HMR_1025 | 5,6-epoxytetraene + H2O ⇌ lipoxin A4 | cytosol | 3.3.2.9, 3.3.2.10 | EPHX2 or EPHX1 | 9870464, 11323741
HMR_1037: Arachidonate 12-Lipoxygenase | 12(S)-HPETE + 2 GSH → 12(S)-HETE + GSSG + H2O | cytosol | 1.13.11.31 | ALOX12 | -
HMR_1040 | 12(S)-HETE + NADP+ → 12-oxoETE + H+ + NADPH | cytosol | - | - | -
HMR_1071 | 12(S)-HETE + H+ + NADPH + O2 → 12,20-diHETE + H2O + NADP+ | cytosol | 1.14.13.30 | ENSCDRG00005021565 or ENSCDRG00005021568 or ENSCDRG00005021576 or ENSCDRG00005021579 or ENSCDRG00005021586 or ENSCDRG00005021598 | 3040745
HMR_1073 | 12(S)-HETE + 2 H+ + O2 → 11,12-dihydroxy-(5E,7E,9E,14Z)-eicosatetraenoate + H2O | cytosol | 1.13.11.31 | ALOX12 | -
HMR_1074 | 12(S)-HETE + H+ + NADH ⇌ 12-hetre + NAD+ | cytosol | 1.3.1.- | PTGR1 or HSD17B12 or TECRL | -
HMR_1075 | 12(S)-HETE + 2 H+ + O2 → H2O + leukotriene B4 | cytosol | 1.13.11.34 | ALOX5 | 9837935, 2377602, 10224163
HMR_1050 | GSH + hepoxilin A3 ⇌ hepoxilin A3-c | cytosol | 2.5.1.18 | PTGES or MGST2 or GSTZ1 or GSTM3 or LOC105085651 or ENSCDRG00005002386 or MGST3 or GSTK1 or LOC105095002 or GSTO1 or HPGDS or LOC105099546 or LOC105099535 or MGST1 | 9755286
HMR_1063 | 8(S)-HPETE + 2 GSH → 8(S)-HETE + GSSG + H2O | cytosol | 1.13.11.31 | ALOX12 | -
HMR_0963: Glutathione Peroxidase | 5(S)-HPETE + 2 GSH → 5(S)-HETE + GSSG + H2O | mitochondria | 1.11.1.9 | GPX2 or GPX3 or ENSCDRG00005005290 or GPX6 or LOC105084547 or GPX7 or GPX8 or ENSCDRG00005012867 or PRDX6 or GPX4 | -
HMR_0964 | 5(S)-HETE + 2 H+ + O2 → H2O + leukotriene B4 | mitochondria | 1.13.11.31 | ALOX12 | 1326548, 7929234
RE3470M: Carbonyl Reductase (NADPH) | leukotriene B4 + NADP+ ⇌ H+ + NADPH + 5-oxo-12-HETE | mitochondria | 1.1.1.184 | LOC105102407 | 1326548, 7929234
RE3476M: Carbonyl Reductase (NADPH) | 5(S)-HETE + NADP+ ⇌ H+ + NADPH + 5-oxo-ETE | mitochondria | 1.1.1.184 | LOC105102407 | 1326548, 7929234
RE3526M: Arachidonate 12-Lipoxygenase | O2 + 2 5-oxo-ETE → 2 5-oxo-12-HETE | mitochondria | 1.13.11.31 | - | 1326548, 7929234
HMR_0967 | 5(S)-HETE + 2 H+ + O2 → H2O + leukotriene B4 | endoplasmic reticulum | 1.13.11.31 | ALOX12 | 1326548, 7929234
RE3514R: Leukotriene-B4 20-Monooxygenase | H+ + leukotriene B4 + NADPH + O2 → H2O + NADP+ + 5,12,20-TriHETE | endoplasmic reticulum | 1.14.13.30 | ENSCDRG00005021565 or ENSCDRG00005021568 or ENSCDRG00005021576 or ENSCDRG00005021598 | 10224163, 2377602, 9837935
HMR_0981: Leukotriene-B4 20-Monooxygenase | 5,12-DiHETE + H+ + NADPH + O2 → 5,12,20-TriHETE + H2O + NADP+ | cytosol | 1.14.13.30 | ENSCDRG00005021565 or ENSCDRG00005021568 or ENSCDRG00005021576 or ENSCDRG00005021579 or ENSCDRG00005021586 or ENSCDRG00005021598 | 9837935, 2377602, 10224163
HMR_0983 | arachidonate + O2 → 15(S)-HPETE | cytosol | 1.13.11.33 | ALOX15B or ENSCDRG00005017756 | -
HMR_0985: Arachidonate 15-Lipoxygenase | arachidonate + O2 → 15(S)-HPETE | nucleus | 1.13.11.33 | ALOX15B or ENSCDRG00005017756 | -
HMR_1011 | 14,15-DiHETE ⇌ 15(S)-HPETE | nucleus | 1.13.11.31 | ALOX12 | 10224163
HMR_1016 | 15(S)-HPETE + O2 → 5,6-epoxytetraene + H2O2 | nucleus | 1.13.11.34 | ALOX5 | 9870464, 11323741
HMR_1021 | 5,6-epoxytetraene + H2O ⇌ lipoxin B4 | nucleus | 3.3.2.9, 3.3.2.10 | EPHX2 or EPHX1 | 11323741, 9870464
HMR_1026 | 5,6-epoxytetraene + H2O ⇌ lipoxin A4 | nucleus | 3.3.2.9, 3.3.2.10 | EPHX2 or EPHX1 | 9870464, 11323741
HMR_0986: Arachidonate 15-Lipoxygenase | arachidonate + O2 → 15(S)-HPETE | endoplasmic reticulum | 1.13.11.33 | ALOX15B or ENSCDRG00005017756 | -
HMR_1017 | 15(S)-HPETE + O2 → 5,6-epoxytetraene + H2O2 | endoplasmic reticulum | 1.13.11.34 | ALOX5 | 9870464, 11323741
HMR_1022 | 5,6-epoxytetraene + H2O ⇌ lipoxin B4 | endoplasmic reticulum | 3.3.2.9, 3.3.2.10 | EPHX2 or EPHX1 | 11323741, 9870464
HMR_1027 | 5,6-epoxytetraene + H2O ⇌ lipoxin A4 | endoplasmic reticulum | 3.3.2.9, 3.3.2.10 | EPHX2 or EPHX1 | 9870464, 11323741
HMR_0989 | 15(S)-HETE + NADP+ → 15-oxoETE + H+ + NADPH | cytosol | 1.1.1.232 | - | -
HMR_0990 | 15(S)-HETE + NAD+ → 15-oxoETE + H+ + NADH | cytosol | 1.1.1.232 | - | -
HMR_0994 | 11,14,15-THETA ⇌ 11h-14,15-EETA + H2O | cytosol | 1.14.14.1 | LOC105096474 or LOC105091879 or LOC105087261 or LOC105087262 or LOC105103641 or ENSCDRG00005010591 or LOC105105287 or ENSCDRG00005013510 or ENSCDRG00005013573 or ENSCDRG00005014670 or LOC105093363 or ENSCDRG00005014805 or ENSCDRG00005015188 or ENSCDRG00005018180 or ENSCDRG00005018244 or LOC105086637 or ENSCDRG00005018413 or ENSCDRG00005019322 or ENSCDRG00005021579 or ENSCDRG00005021586 | -
HMR_0995 | arachidonate + H+ + NADPH + O2 → 15(R)-HETE + H2O + NADP+ | cytosol | 1.14.99.1 | PTGS1 or PTGS2 | -
HMR_0998 | 15(R)-HETE + O2 → (5S,6S)-epoxy-(15R)-hydroxy-ETE + H2O | cytosol | 1.13.11.34 | ALOX5 | 11323741, 9870464
HMR_1002 | (5S,6S)-epoxy-(15R)-hydroxy-ETE + H2O ⇌ 15-epi-lipoxin A4 | cytosol | 3.3.2.9, 3.3.2.10 | EPHX2 or EPHX1 | 11323741, 9870464
HMR_1006 | (5S,6S)-epoxy-(15R)-hydroxy-ETE + H2O ⇌ 15-epi-lipoxin B4 | cytosol | 3.3.2.9, 3.3.2.10 | EPHX2 or EPHX1 | 11323741, 9870464
HMR_0997 | arachidonate + H+ + NADPH + O2 → 15(R)-HETE + H2O + NADP+ | endoplasmic reticulum | 1.14.99.1 | PTGS1 or PTGS2 | -
HMR_1000 | 15(R)-HETE + O2 → (5S,6S)-epoxy-(15R)-hydroxy-ETE + H2O | endoplasmic reticulum | 1.13.11.34 | ALOX5 | 11323741, 9870464
HMR_1004 | (5S,6S)-epoxy-(15R)-hydroxy-ETE + H2O ⇌ 15-epi-lipoxin A4 | endoplasmic reticulum | 3.3.2.9, 3.3.2.10 | EPHX2 or EPHX1 | 11323741, 9870464
HMR_1008 | (5S,6S)-epoxy-(15R)-hydroxy-ETE + H2O ⇌ 15-epi-lipoxin B4 | endoplasmic reticulum | 3.3.2.9, 3.3.2.10 | EPHX2 or EPHX1 | 11323741, 9870464
HMR_1013 | 14,15-DiHETE + 2 H+ + O2 → H2O + lipoxin B4 | cytosol | 1.13.11.34 | ALOX5 | 9870464, 11323741
HMR_1014 | 14,15-DiHETE + 2 H+ + O2 → H2O + lipoxin B4 | nucleus | 1.13.11.34 | ALOX5 | 9870464, 11323741
HMR_1029 | arachidonate + O2 → 12(S)-HPETE | cytosol | 1.13.11.31 | ALOX12 | -
HMR_1041 | 12(S)-HPETE ⇌ hepoxilin B3 | cytosol | 5.4.4.- | - | -
HMR_1042 | H2O + hepoxilin B3 ⇌ trioxilin B3 | cytosol | - | - | -
HMR_1043 | 12(S)-HPETE ⇌ hepoxilin A3 | cytosol | 1.11.1.9 | GPX2 or GPX3 or ENSCDRG00005005290 or GPX6 or LOC105084547 or GPX7 or GPX8 or ENSCDRG00005012867 or PRDX6 or GPX4 | 9837935, 3942774, 2377602, 10224163
HMR_1055 | H2O + hepoxilin A3 ⇌ trioxilin A3 | cytosol | 3.3.2.9, 3.3.2.10 | EPHX2 or EPHX1 | 3942774
HMR_1059 | H+ + hepoxilin A3 + NADPH + O2 → 20-OH-hepoxilin A3 + H2O + NADP+ | cytosol | 1.14.13.30 | ENSCDRG00005021565 or ENSCDRG00005021568 or ENSCDRG00005021576 or ENSCDRG00005021579 or ENSCDRG00005021586 or ENSCDRG00005021598 | 9837935, 2377602, 10224163
HMR_1030: Arachidonate:Oxygen 12-Oxidoreductase | arachidonate + O2 → 12(S)-HPETE | extracellular | 1.13.11.31 | ALOX12 | -
HMR_1045 | 12(S)-HPETE ⇌ hepoxilin A3 | extracellular | 1.11.1.9 | GPX2 or GPX3 or ENSCDRG00005005290 or GPX6 or LOC105084547 or GPX7 or GPX8 or ENSCDRG00005012867 or PRDX6 or GPX4 | 9837935, 3942774, 2377602, 10224163
HMR_1033: Arachidonate:Oxygen 12-Oxidoreductase | arachidonate + O2 → 12(S)-HPETE | endoplasmic reticulum | 1.13.11.31 | ALOX12 | -
HMR_1039: Arachidonate 12-Lipoxygenase | 12(S)-HPETE + 2 GSH → 12(S)-HETE + GSSG + H2O | endoplasmic reticulum | 1.13.11.31 | ALOX12 | -
HMR_1072 | 12(S)-HETE + H+ + NADPH + O2 → 12,20-diHETE + H2O + NADP+ | endoplasmic reticulum | 1.14.13.30 | ENSCDRG00005021565 or ENSCDRG00005021568 or ENSCDRG00005021576 or ENSCDRG00005021579 or ENSCDRG00005021586 or ENSCDRG00005021598 | 3040745
HMR_1077: Arachidonate 5-Lipoxygenase | 12(S)-HETE + 2 H+ + O2 → H2O + leukotriene B4 | endoplasmic reticulum | 1.13.11.34 | ALOX5 | 9837935, 2377602, 10224163
HMR_1049 | 12(S)-HPETE ⇌ hepoxilin A3 | endoplasmic reticulum | 1.11.1.9 | GPX2 or GPX3 or ENSCDRG00005005290 or GPX6 or LOC105084547 or GPX7 or GPX8 or ENSCDRG00005012867 or PRDX6 or GPX4 | 9837935, 3942774, 2377602, 10224163
HMR_1053 | GSH + hepoxilin A3 ⇌ hepoxilin A3-c | endoplasmic reticulum | 2.5.1.18 | PTGES or MGST2 or GSTZ1 or GSTM3 or LOC105085651 or ENSCDRG00005002386 or MGST3 or GSTK1 or LOC105095002 or GSTO1 or HPGDS or LOC105099546 or LOC105099535 or MGST1 | 9755286
HMR_1057 | H2O + hepoxilin A3 ⇌ trioxilin A3 | endoplasmic reticulum | 3.3.2.9, 3.3.2.10 | EPHX2 or EPHX1 | 3942774
HMR_1061 | H+ + hepoxilin A3 + NADPH + O2 → 20-OH-hepoxilin A3 + H2O + NADP+ | endoplasmic reticulum | 1.14.13.30 | ENSCDRG00005021565 or ENSCDRG00005021568 or ENSCDRG00005021576 or ENSCDRG00005021579 or ENSCDRG00005021586 or ENSCDRG00005021598 | 9837935, 2377602, 10224163
HMR_1062 | arachidonate + O2 → 8(S)-HPETE | cytosol | 1.13.11.31 | ALOX12 | -
HMR_1064 | arachidonate + O2 → (11R)-HPETE | cytosol | 1.13.11.31 | ALOX12 | -
HMR_1079 | arachidonate + glycerol + 5 H+ → 2 H2O + noladin-ether | cytosol | 3.5.1.99 | LOC105092923 | -
HMR_3015 | arachidonyl-CoA + H2O → arachidonate + CoA + H+ | peroxisome | 3.1.2.2, 3.1.2.22 | ACOT7 or ENSCDRG00005007214 or PPT1 or PPT2 or EGFL8 | 10092594, 6151837
HMR_0987: Arachidonate 15-Lipoxygenase | arachidonate + O2 → 15(S)-HPETE | peroxisome | 1.13.11.33 | ALOX15B or ENSCDRG00005017756 | -
HMR_1018 | 15(S)-HPETE + O2 → 5,6-epoxytetraene + H2O2 | peroxisome | 1.13.11.34 | ALOX5 | 9870464, 11323741
HMR_1023 | 5,6-epoxytetraene + H2O ⇌ lipoxin B4 | peroxisome | 3.3.2.9, 3.3.2.10 | EPHX2 or EPHX1 | 11323741, 9870464
HMR_1028 | 5,6-epoxytetraene + H2O ⇌ lipoxin A4 | peroxisome | 3.3.2.9, 3.3.2.10 | EPHX2 or EPHX1 | 9870464, 11323741
HMR_0996 | arachidonate + H+ + NADPH + O2 → 15(R)-HETE + H2O + NADP+ | peroxisome | 1.14.99.1 | PTGS1 or PTGS2 | -
HMR_0999 | 15(R)-HETE + O2 → (5S,6S)-epoxy-(15R)-hydroxy-ETE + H2O | peroxisome | 1.13.11.34 | ALOX5 | 11323741, 9870464
HMR_1003 | (5S,6S)-epoxy-(15R)-hydroxy-ETE + H2O ⇌ 15-epi-lipoxin A4 | peroxisome | 3.3.2.9, 3.3.2.10 | EPHX2 or EPHX1 | 11323741, 9870464
HMR_1007 | (5S,6S)-epoxy-(15R)-hydroxy-ETE + H2O ⇌ 15-epi-lipoxin B4 | peroxisome | 3.3.2.9, 3.3.2.10 | EPHX2 or EPHX1 | 11323741, 9870464
HMR_1034 | arachidonate + O2 → 12(S)-HPETE | peroxisome | 1.13.11.31 | ALOX12 | -
HMR_1048 | 12(S)-HPETE ⇌ hepoxilin A3 | peroxisome | 1.11.1.9 | GPX2 or GPX3 or ENSCDRG00005005290 or GPX6 or LOC105084547 or GPX7 or GPX8 or ENSCDRG00005012867 or PRDX6 or GPX4 | 9837935, 3942774, 2377602, 10224163
HMR_1054 | GSH + hepoxilin A3 ⇌ hepoxilin A3-c | peroxisome | 2.5.1.18 | PTGES or MGST2 or GSTZ1 or GSTM3 or LOC105085651 or ENSCDRG00005002386 or MGST3 or GSTK1 or LOC105095002 or GSTO1 or HPGDS or LOC105099546 or LOC105099535 or MGST1 | 9755286
HMR_1058 | H2O + hepoxilin A3 ⇌ trioxilin A3 | peroxisome | 3.3.2.9, 3.3.2.10 | EPHX2 or EPHX1 | 3942774
RE2048N: Arachidonate 5-Lipoxygenase | O2 + 15(R)-HETE → H2O + (5S,6S)-epoxy-(15R)-hydroxy-ETE | nucleus | 1.13.11.34 | ALOX5 | 11323741, 9870464
RE3287R: Unspecific Monooxygenase | arachidonate + FADH2 + O2 → FAD + H2O + 11,12-EET | endoplasmic reticulum | 1.14.14.1 | LOC105096474 or LOC105091879 or LOC105087261 or LOC105087262 or LOC105103641 or ENSCDRG00005010591 or ENSCDRG00005013510 or ENSCDRG00005013573 or ENSCDRG00005014670 or LOC105093363 or ENSCDRG00005014805 or ENSCDRG00005015188 or ENSCDRG00005018180 or ENSCDRG00005018244 or LOC105086637 or ENSCDRG00005018413 or ENSCDRG00005019322 or ENSCDRG00005021579 or ENSCDRG00005021586 | 8651708
RE3474R: Leukotriene-B4 20-Monooxygenase | 5(S)-HETE + H+ + NADPH + O2 → H2O + NADP+ + 20-hydroxy-5S-HETE | endoplasmic reticulum | 1.14.13.30 | ENSCDRG00005021565 or ENSCDRG00005021568 or ENSCDRG00005021576 or ENSCDRG00005021598 | 1326548, 7929234
RE3475N: Arachidonate 5-Lipoxygenase | O2 + 2 5(S)-HETE → 2 5,15-DiHETE | nucleus | 1.13.11.34 | ALOX5 | 1326548, 7929234
RE3476X: Carbonyl Reductase (NADPH) | NADP+ + 5(S)-HETE ⇌ H+ + NADPH + 5-oxo-ETE | peroxisome | 1.1.1.184 | LOC105102407 | 1326548, 7929234
RE3526X: Arachidonate 12-Lipoxygenase | O2 + 2 5-oxo-ETE → 2 5-oxo-12-HETE | peroxisome | 1.13.11.31 | - | 1326548, 7929234
RE3470X: Carbonyl Reductase (NADPH) | leukotriene B4 + NADP+ ⇌ H+ + NADPH + 5-oxo-12-HETE | peroxisome | 1.1.1.184 | LOC105102407 | 1326548, 7929234
RE3513N: Arachidonate 5-Lipoxygenase | O2 + 2 12(S)-HETE → 2 leukotriene B4 | nucleus | 1.13.11.34 | ALOX5 | 10224163, 2377602, 9837935
RE3520M: Glutathione Peroxidase | 12(S)-HPETE ⇌ hepoxilin A3 | mitochondria | 1.11.1.9 | ENSCDRG00005005290 or ENSCDRG00005012867 or GPX4 | 10224163, 2377602, 3942774, 9837935
RE3521M: Glutathione Transferase | GSH + hepoxilin A3 ⇌ hepoxilin A3-c | mitochondria | 2.5.1.18 | GSTZ1 or GSTK1 or MGST1 | 9755286
RE3520N: Glutathione Peroxidase | 12(S)-HPETE ⇌ hepoxilin A3 | nucleus | 1.11.1.9 | GPX4 | 10224163, 2377602, 3942774, 9837935
RE3525N: Arachidonate 12-Lipoxygenase | O2 + 2 5(S)-HETE → 2 leukotriene B4 | nucleus | 1.13.11.31 | - | 1326548, 7929234
RE3525X: Arachidonate 12-Lipoxygenase | O2 + 2 5(S)-HETE → 2 leukotriene B4 | peroxisome | 1.13.11.31 | - | 1326548, 7929234

Genes: LOC105096474, LOC105091879, LOC105087261, LOC105087262, LOC105103641, ENSCDRG00005010591, LOC105105287, ENSCDRG00005013510, ENSCDRG00005013573, ENSCDRG00005014670, LOC105093363, ENSCDRG00005014805, ENSCDRG00005015188, ENSCDRG00005018180, ENSCDRG00005018244, LOC105086637, ENSCDRG00005018413, ENSCDRG00005019322, ENSCDRG00005021579, ENSCDRG00005021586, EPHX2, EPHX1, ALOX5, GPX2, GPX3, ENSCDRG00005005290, GPX6, LOC105084547, GPX7, GPX8, ENSCDRG00005012867, PRDX6, GPX4, ALOX12, ENSCDRG00005021565, ENSCDRG00005021568, ENSCDRG00005021576, ENSCDRG00005021598, LOC105089844, ENSCDRG00005003078, CBR3, LOC105102407, ALOX15B, ENSCDRG00005017756, PTGS1, PTGS2, PTGES, MGST2, GSTZ1, GSTM3, LOC105085651, ENSCDRG00005002386, MGST3, GSTK1, LOC105095002, GSTO1, HPGDS, LOC105099546, LOC105099535, MGST1, AASDH, AMACR, ECHS1, ACOX3, ACOX1, HSD17B4, ACOT7, ENSCDRG00005007214, SLC27A4, ACAA2, HADHA, HADH, SLC27A1, SLC27A3, ACAA1, ACOT8, SLC27A2, ACSF3, HSD17B10, ACSF2, PTGR1, HSD17B12, TECRL, LOC105092923, PPT1, PPT2, EGFL8